A KEGG organism pathway
Organism: Halomonas kashgarensis (Prokaryotes > Bacteria > other Gammaproteobacteria > Halomonas)
Projected from a reference pathway through KEGG orthologs, so not all of it need apply to this organism.
Only part of this genome's gene assignments is listed here.

[Reactions]
D-Glucose 1-phosphate => UDP-glucose. UTP + D-Glucose 1-phosphate <=> Diphosphate + UDP-glucose (R00289, EC 2.7.7.9). Catalysed by UTP--glucose-1-phosphate uridylyltransferase: galU (R5M92_04650).
D-Ribulose 5-phosphate <=> D-Xylulose 5-phosphate (R01529, EC 5.1.3.1). Catalysed by ribulose-phosphate 3-epimerase: rpe (R5M92_02415).

Name of this pathway: Pentose and glucuronate interconversions - Halomonas kashgarensis
KEGG pathway hka00040
Class: Metabolism > Carbohydrate metabolism
